Glycosphingolipid biosynthesis - lacto and neolacto series - Hordeum vulgare subsp. vulgare (domesticated barley)
KEGG pathway hvg00601
Organism: Hordeum vulgare subsp. vulgare (domesticated barley) (Eukaryotes > Plants > Monocots > Grass family)
The steps and any description are KEGG's general ones. This genome's genes are matched to them by orthology.
Class: Metabolism > Glycan biosynthesis and metabolism

[Reactions]
* Paragloboside => IV4Gala-nLc4-Cer. UDP-D-galactose + Paragloboside <=> UDP + IV4Gala-nLc4-Cer (R11375, EC 2.4.1.228). Catalysed by lactosylceramide 4-alpha-galactosyltransferase: 123430568.
